1433513.3 (emmamglass/ProbioticsAndWomensHealth): Benzoate degradation
Organism: Streptococcus gwangjuensis
3 reactions and 2 genes.
The model file names no subsystems; reactions are grouped by the subsystem or pathway that their identifiers have in BiGG, VMH, KEGG or MetaCyc, so a group may be only a fragment of its pathway.
The model names genes by KEGG entries, such as sgw:D7D53_08695. These are probably homologs, not this organism's own genes.

1. Catechol:oxygen 2,3-oxidoreductase(decyclizing), EC 1.13.11.2
   Catechol + O2 => 2-Hydroxymuconic semialdehyde + H+  (cytosol)
   Genes: sgw:D7D53_08695

2. 2,3-dihydroxybenzenesulfonate 2,3-dioxygenase, EC 1.13.11.2
   3-Sulfocatechol + H2O + O2 => 2-Hydroxymuconate + 2 H+ + Sulfite  (cytosol)
   Genes: sgw:D7D53_08695

3. 4-oxalocrotonate tautomerase, EC 5.3.2.-, 5.3.2.6
   2-Hydroxymuconate <=> 4-Oxalocrotonate  (cytosol)
   Genes: spn:SP_1017